Coenzyme F0 biosynthesis in Kineococcus radiotolerans SRS30216 = ATCC BAA-149

Class: Cofactor biosynthesis. Proteins placed by automatic annotation (unreviewed entries).

Member: 7,8-didemethyl-8-hydroxy-5-deazariboflavin synthase (EC 4.3.1.32). Genes: Krad_3632 (A6WE56)
  5-amino-5-(4-hydroxybenzyl)-6-(D-ribitylimino)-5,6-dihydrouracil + S-adenosyl-L-methionine = 7,8-didemethyl-8-hydroxy-5-deazariboflavin + 5'-deoxyadenosine + L-methionine + NH4(+) + H(+) [RHEA:55204]
